Pyridoxine 5'-phosphate biosynthesis in Methylococcus geothermalis

Class: Cofactor biosynthesis. Proteins placed by automatic annotation (unreviewed entries).

Sub-pathway: pyridoxine 5'-phosphate from D-erythrose 4-phosphate
Step 3 of 5: phosphoserine transaminase (EC 2.6.1.52). Genes: serC (GNH96_10610, A0A858Q941)
  4-(phosphooxy)-L-threonine + 2-oxoglutarate = (R)-3-hydroxy-2-oxo-4-phosphooxybutanoate + L-glutamate [RHEA:16573]
  O-phospho-L-serine + 2-oxoglutarate = 3-phosphooxypyruvate + L-glutamate [RHEA:14329]
Step 4 of 5: 4-hydroxythreonine-4-phosphate dehydrogenase (EC 1.1.1.262). Genes: pdxA (GNH96_15160, A0A858QBS2)
  4-(phosphooxy)-L-threonine + NAD(+) = 3-amino-2-oxopropyl phosphate + CO2 + NADH [RHEA:32275]
Step 5 of 5: pyridoxine 5'-phosphate synthase (EC 2.6.99.2). Genes: pdxJ (GNH96_08185, A0A858Q7Z7)
  3-amino-2-oxopropyl phosphate + 1-deoxy-D-xylulose 5-phosphate = pyridoxine 5'-phosphate + phosphate + 2 H2O + H(+) [RHEA:15265]
